Phenylalanine, tyrosine and tryptophan biosynthesis - Tritonibacter scottomollicae
KEGG pathway tsco00400
Organism: Tritonibacter scottomollicae (Prokaryotes > Bacteria > Alphaproteobacteria > Tritonibacter)
The steps and any description are KEGG's general ones. This genome's genes are matched to them by orthology.
Class: Metabolism > Amino acid metabolism

Shikimate pathway, phosphoenolpyruvate + erythrose-4P => chorismate (module M00022, complete in this genome)
1. Phosphoenolpyruvate + D-Erythrose 4-phosphate => 2-Dehydro-3-deoxy-D-arabino-heptonate 7-phosphate. Phosphoenolpyruvate + D-Erythrose 4-phosphate + H2O <=> 2-Dehydro-3-deoxy-D-arabino-heptonate 7-phosphate + Orthophosphate (R01826, EC 2.5.1.54). Catalysed by 3-deoxy-7-phosphoheptulonate synthase: R1T40_05760, R1T40_14150.
2. 2-Dehydro-3-deoxy-D-arabino-heptonate 7-phosphate => 3-Dehydroquinate. 2-Dehydro-3-deoxy-D-arabino-heptonate 7-phosphate <=> 3-Dehydroquinate + Orthophosphate (R03083, EC 4.2.3.4). Catalysed by 3-dehydroquinate synthase: aroB (R1T40_04845).
3. 3-Dehydroquinate <=> 3-Dehydroshikimate. 3-Dehydroquinate <=> 3-Dehydroshikimate + H2O (R03084, EC 4.2.1.10). Catalysed by 3-dehydroquinate dehydratase II: aroQ (R1T40_05855).
4. 3-Dehydroshikimate <=> Shikimate. Shikimate + NADP+ <=> 3-Dehydroshikimate + NADPH + H+ (R02413, EC 1.1.1.25). Catalysed by shikimate dehydrogenase: R1T40_16200.
5. Shikimate => Shikimate 3-phosphate. ATP + Shikimate <=> ADP + Shikimate 3-phosphate (R02412, EC 2.7.1.71). Catalysed by shikimate kinase: R1T40_04840.
6. Shikimate 3-phosphate <=> 5-O-(1-Carboxyvinyl)-3-phosphoshikimate. Phosphoenolpyruvate + Shikimate 3-phosphate <=> Orthophosphate + 5-O-(1-Carboxyvinyl)-3-phosphoshikimate (R03460, EC 2.5.1.19). Catalysed by 3-phosphoshikimate 1-carboxyvinyltransferase: aroA (R1T40_12130).
7. 5-O-(1-Carboxyvinyl)-3-phosphoshikimate => Chorismate. 5-O-(1-Carboxyvinyl)-3-phosphoshikimate <=> Chorismate + Orthophosphate (R01714, EC 4.2.3.5). Catalysed by chorismate synthase: aroC (R1T40_16910).

Tryptophan biosynthesis, chorismate => tryptophan (module M00023, complete in this genome)
1. Chorismate => Anthranilate. Chorismate + Ammonia <=> Anthranilate + Pyruvate + H2O (R00985, EC 4.1.3.27). Catalysed by anthranilate synthase component I: trpE (R1T40_06155); anthranilate synthase component II: R1T40_06165. Alternatively: Chorismate + L-Glutamine <=> Anthranilate + Pyruvate + L-Glutamate (R00986, EC 4.1.3.27). Catalysed by anthranilate synthase component I: trpE; anthranilate synthase component II: R1T40_06165.
2. Anthranilate <=> N-(5-Phospho-D-ribosyl)anthranilate. N-(5-Phospho-D-ribosyl)anthranilate + Diphosphate <=> Anthranilate + 5-Phospho-alpha-D-ribose 1-diphosphate (R01073, EC 2.4.2.18). Catalysed by anthranilate phosphoribosyltransferase: trpD (R1T40_06170).
3. N-(5-Phospho-D-ribosyl)anthranilate <=> 1-(2-Carboxyphenylamino)-1-deoxy-D-ribulose 5-phosphate (R03509, EC 5.3.1.24). Catalysed by phosphoribosylanthranilate isomerase: R1T40_12075.
4. 1-(2-Carboxyphenylamino)-1-deoxy-D-ribulose 5-phosphate <=> Indoleglycerol phosphate. 1-(2-Carboxyphenylamino)-1-deoxy-D-ribulose 5-phosphate <=> Indoleglycerol phosphate + CO2 + H2O (R03508, EC 4.1.1.48). Catalysed by indole-3-glycerol phosphate synthase: trpC (R1T40_06180).
5. Indoleglycerol phosphate <=> L-Tryptophan. L-Serine + Indoleglycerol phosphate <=> L-Tryptophan + D-Glyceraldehyde 3-phosphate + H2O (R02722, EC 4.2.1.20). Catalysed by tryptophan synthase alpha chain: trpA (R1T40_12015); tryptophan synthase beta chain: trpB (R1T40_12065).

Phenylalanine biosynthesis, chorismate => phenylpyruvate => phenylalanine (module M00024, partly present)
1. Chorismate <=> Prephenate (R01715, EC 5.4.99.5). Catalysed by chorismate mutase: R1T40_18835.
2. Prephenate => Phenylpyruvate. Prephenate <=> Phenylpyruvate + H2O + CO2 (R01373, EC 4.2.1.51). Catalysed by prephenate dehydratase: R1T40_13325.
3. Phenylpyruvate <=> L-Phenylalanine. L-Phenylalanine + 2-Oxoglutarate <=> Phenylpyruvate + L-Glutamate (R00694, EC 2.6.1.1, 2.6.1.9). Catalysed by aspartate aminotransferase: R1T40_07845; aspartate aminotransferase: R1T40_18665; histidinol-phosphate aminotransferase: R1T40_08970, hisC (R1T40_09625).

Further reactions
* Prephenate <=> 3-(4-Hydroxyphenyl)pyruvate. Prephenate + NAD+ <=> 3-(4-Hydroxyphenyl)pyruvate + CO2 + NADH + H+ (R01728, EC 1.3.1.12). Catalysed by cyclohexadieny/prephenate dehydrogenase: R1T40_09620.
* 3-(4-Hydroxyphenyl)pyruvate <=> L-Tyrosine. L-Tyrosine + 2-Oxoglutarate <=> 3-(4-Hydroxyphenyl)pyruvate + L-Glutamate (R00734, EC 2.6.1.1, 2.6.1.9). Catalysed by aspartate aminotransferase: R1T40_07845; aspartate aminotransferase: R1T40_18665; histidinol-phosphate aminotransferase: R1T40_08970, hisC.
* L-Arogenate => L-Tyrosine. L-Arogenate + NAD+ <=> L-Tyrosine + CO2 + NADH + H+ (R00732, EC 1.3.1.43). Catalysed by cyclohexadieny/prephenate dehydrogenase: R1T40_09620.
* L-Arogenate => L-Phenylalanine. L-Arogenate <=> L-Phenylalanine + H2O + CO2 (R00691, EC 4.2.1.51). Catalysed by prephenate dehydratase: R1T40_13325.
* Indoleglycerol phosphate <=> Indole. Indoleglycerol phosphate <=> Indole + D-Glyceraldehyde 3-phosphate (R02340, EC 4.2.1.20). Catalysed by tryptophan synthase alpha chain: trpA; tryptophan synthase beta chain: trpB.
* Indole => L-Tryptophan. L-Serine + Indole <=> L-Tryptophan + H2O (R00674, EC 4.2.1.20). Catalysed by tryptophan synthase alpha chain: trpA; tryptophan synthase beta chain: trpB.

Modules complete in this genome
* Shikimate pathway, phosphoenolpyruvate + erythrose-4P => chorismate (M00022)
* Tryptophan biosynthesis, chorismate => tryptophan (M00023)
